GMP biosynthesis in Cellulomonas hominis

Class: Purine metabolism. Proteins placed by automatic annotation (unreviewed entries).

Sub-pathway: GMP from XMP (L-Gln route)
Step 1 of 1: GMP synthase (glutamine-hydrolyzing) (EC 6.3.5.2). Genes: guaA (CHO01_37520, A0A511FHB5)
  XMP + L-glutamine + ATP + H2O = GMP + L-glutamate + AMP + diphosphate + 2 H(+) [RHEA:11680]
